Pathway: Fructose and mannose metabolism - Athalia rosae (coleseed sawfly)
KEGG pathway aroa00051
Organism: Athalia rosae (coleseed sawfly) (Eukaryotes > Animals > Insects > Hymenoptera)
Projected from a reference pathway through KEGG orthologs, so not all of it need apply to this organism.
Class: Metabolism > Carbohydrate metabolism

[GDP-Man biosynthesis, Man => GDP-Man (module M01015, complete in this genome)]
(1) D-Mannose => D-Mannose 6-phosphate. ATP + D-Mannose <=> ADP + D-Mannose 6-phosphate (R01326, EC 2.7.1.1). Catalysed by hexokinase: 105683544, Hex-A (105693417).
(2) D-Mannose 6-phosphate <=> D-Mannose 1-phosphate (R01818, EC 5.4.2.8). Catalysed by phosphomannomutase: Pmm2 (105686466).
(3) D-Mannose 1-phosphate => GDP-mannose. GTP + D-Mannose 1-phosphate <=> Diphosphate + GDP-mannose (R00885, EC 2.7.7.13). Catalysed by mannose-1-phosphate guanylyltransferase: Gmppa (105684874), Gmppb (105685198).

[GDP-L-Fuc biosynthesis, GDP-Man => GDP-L-Fuc (module M01016, complete in this genome)]
(1) GDP-mannose => GDP-4-dehydro-6-deoxy-D-mannose. GDP-mannose <=> GDP-4-dehydro-6-deoxy-D-mannose + H2O (R00888, EC 4.2.1.47). Catalysed by GDPmannose 4,6-dehydratase: Gmd (105685733).
(2) GDP-4-dehydro-6-deoxy-D-mannose => GDP-L-fucose. GDP-L-fucose + NADP+ <=> GDP-4-dehydro-6-deoxy-D-mannose + NADPH + H+ (R05692, EC 1.1.1.271). Catalysed by GDP-L-fucose synthase: Gmer (105691338).

[Further reactions]
D-Fructose 6-phosphate <=> D-Mannose 6-phosphate. D-Mannose 6-phosphate <=> D-Fructose 6-phosphate (R00772, EC 5.3.1.8). Catalysed by mannose-6-phosphate isomerase: Mpi (105688240).
D-Fructose => D-Fructose 6-phosphate. ATP + D-Fructose <=> ADP + D-Fructose 6-phosphate (R00760, EC 2.7.1.1). Catalysed by hexokinase: 105683544, Hex-A.
D-Fructose 6-phosphate => D-Fructose 1,6-bisphosphate. ATP + D-Fructose 6-phosphate <=> ADP + D-Fructose 1,6-bisphosphate (R00756, EC 2.7.1.11). Catalysed by 6-phosphofructokinase 1: Pfk (105691690).
D-Fructose 1,6-bisphosphate => D-Fructose 6-phosphate. D-Fructose 1,6-bisphosphate + H2O <=> D-Fructose 6-phosphate + Orthophosphate (R00762, EC 3.1.3.11). Catalysed by fructose-1,6-bisphosphatase I: fbp (105688491).
D-Fructose 1,6-bisphosphate <=> D-Glyceraldehyde 3-phosphate. D-Fructose 1,6-bisphosphate <=> Glycerone phosphate + D-Glyceraldehyde 3-phosphate (R01068, EC 4.1.2.13). Catalysed by fructose-bisphosphate aldolase, class I: 105684633, 105684669.
D-Glyceraldehyde 3-phosphate <=> Glycerone phosphate (R01015, EC 5.3.1.1). Catalysed by triosephosphate isomerase (TIM): Tpi (105687028).
beta-D-Fructose 2,6-bisphosphate => D-Fructose 6-phosphate. beta-D-Fructose 2,6-bisphosphate + H2O <=> D-Fructose 6-phosphate + Orthophosphate (R00763, EC 3.1.3.46). Catalysed by 6-phosphofructo-2-kinase / fructose-2,6-biphosphatase 1: 105692668; 6-phosphofructo-2-kinase / fructose-2,6-biphosphatase 2: Pfrx (105692530).
D-Fructose => D-Fructose 1-phosphate. ATP + D-Fructose <=> ADP + D-Fructose 1-phosphate (R00866, EC 2.7.1.3). Catalysed by ketohexokinase: 105688383.
D-Fructose 1-phosphate <=> Glycerone phosphate + D-Glyceraldehyde (R02568, EC 4.1.2.13). Catalysed by fructose-bisphosphate aldolase, class I: 105684633, 105684669.
D-Sorbitol <=> D-Fructose. D-Sorbitol + NAD+ <=> D-Fructose + NADH + H+ (R00875, EC 1.1.1.14). Catalysed by L-iditol 2-dehydrogenase: 105683062.
D-Sorbitol <=> alpha-D-Glucose. D-Sorbitol + NADP+ <=> alpha-D-Glucose + NADPH + H+ (R01787, EC 1.1.1.21). Catalysed by aldehyde reductase: 105686081, 105686105, 105686116, 105688981.
L-Fuconate => 2-Dehydro-3-deoxy-L-fuconate. L-Fuconate <=> 2-Dehydro-3-deoxy-L-fuconate + H2O (R03688, EC 4.2.1.68). Catalysed by L-fuconate dehydratase: 105693727.

[Modules complete in this genome]
GDP-L-Fuc biosynthesis, GDP-Man => GDP-L-Fuc (M01016)
GDP-Man biosynthesis, Man => GDP-Man (M01015)
GDP-Man biosynthesis, Fru-6P => GDP-Man (M01000)
